Organism: Cecembia calidifontis. Proteins placed by automatic annotation (unreviewed entries).

Sub-pathway: glutaryl-CoA from L-lysine
Step 6 of 6: dihydrolipoyllysine-residue succinyltransferase (EC 2.3.1.61). Genes: BC751_0456 (A0A4Q7P4V8)
  N(6)-[(R)-dihydrolipoyl]-L-lysyl-[protein] + succinyl-CoA = N(6)-[(R)-S(8)-succinyldihydrolipoyl]-L-lysyl-[protein] + CoA [RHEA:15213]

Pathway: L-lysine degradation via saccharopine pathway (amino-acid degradation) in Cecembia calidifontis.
